# Cell wall organisation > cell wall proteins > hydroxyproline-rich glycoprotein activities > arabinogalactan-protein activities > Fasciclin-type arabinogalactan protein (FLA)

Organism: Arabidopsis thaliana
Source: MapMan bin assignment (PLAZA 5.0)

Genes assigned to this bin (20):
AT5G05650, FLA1, FLA10, FLA11, FLA12, FLA13, FLA14, FLA15, FLA16, FLA17, FLA18, FLA2, FLA20, FLA21, FLA3, FLA5, FLA6, FLA7, FLA8, FLA9

Identifier: 21.4.1.1.3
Parent bin: Cell wall organisation > cell wall proteins > hydroxyproline-rich glycoprotein activities > arabinogalactan-protein activities
